Central Metabolism in Capnocytophaga canis CcD38
Subsystem of EMBL GEMs Capnocytophaga canis CcD38, a genome-scale metabolic model of Capnocytophaga canis CcD38. It holds 3 reactions and 4 genes.
The model file names no subsystems; reactions are grouped by the subsystem or pathway that their identifiers have in BiGG, VMH, KEGG or MetaCyc, so a group may be only a fragment of its pathway.

1. Inositol 2-dehydrogenase, EC 1.1.1.18
   Myo-Inositol + NAD+ => H+ + NADH + 2-Inosose  (cytosol)
   Genes: ACF3OB_RS02925 [WP_042007174_1]

2. 3-oxoacid CoA-transferase (Succinyl-CoA: acetoacetate), EC 2.8.3.5
   Acetoacetate + Succinyl-CoA => Acetoacetyl-CoA + Succinate  (cytosol)

3. Fumarate reductase / succinate dehydrogenase (irreversible) (periplasmic, membrane potential dissipating)
   Menaquinone 8 [cytosol] + Succinate [cytosol] + 2 H+ [periplasm] => Fumarate [cytosol] + 2 H+ [cytosol] + Menaquinol 8 [cytosol]
   Genes: ACF3OB_RS09185 [WP_042009162_1] and WP_042009166.1 and WP_042345083.1